# Methane metabolism - Methanogenium sp. S4BF
KEGG pathway mesb00680
Organism: Methanogenium sp. S4BF (Prokaryotes > Archaea > Methanobacteriota > Methanogenium)
The steps and any description are KEGG's general ones. This genome's genes are matched to them by orthology.
Class: Metabolism > Energy metabolism

Methane is metabolized principally by methanotrophs and methanogens in the global carbon cycle. Methanotrophs consume methane as the only source of carbon, while methanogens produce methane as a metabolic byproduct. Methylotrophs, which are microorganisms that can obtain energy for growth by oxidizing one-carbon compounds, such as methanol and methane, are situated between methanotrophs and methanogens. Methanogens can obtain energy for growth by converting a limited number of substrates to methane under anaerobic conditions. Three types of methanogenic pathways are known: CO2 to methane, methanol to methane, and acetate to methane. Methanogens use 2-mercaptoethanesulfonate (CoM; coenzyme M) as the terminal methyl carrier in methanogenesis and have four enzymes for CoM biosynthesis. Coenzyme B-Coenzyme M heterodisulfide reductase (Hdr), requiring for the final reaction steps of methanogenic pathway, is divided into two types: cytoplasmic HdrABC in most methanogens and membrane-bound HdrED in Methanosarcina species. In methanotrophs and methyltrophs methane is oxidized to form formaldehyde, which is at the diverging point for further oxidation to CO2 for energy source and assimilation for biosynthesis. There are three pathways that convert formaldehyde to C2 or C3 compounds: serine pathway, ribulose monophosphate pathway, and xylulose monophosphate pathway. The first two pathways are found in prokaryotes and the third is found in yeast. As a special case of methylotrophs, various amines can be used as carbon sources in trimethylamine metabolism.

[Methanogenesis, CO2 => methane (module M00567, complete in this genome)]
1) CO2 => Formylmethanofuran. Formylmethanofuran + 2 Oxidized ferredoxin + H2O <=> Methanofuran + 2 Reduced ferredoxin + CO2 + 2 H+ (R03015, EC 1.2.7.12). Catalysed by formylmethanofuran dehydrogenase subunit A: L1S32_03880, L1S32_07160; formylmethanofuran dehydrogenase subunit B: L1S32_03875, L1S32_07165; formylmethanofuran dehydrogenase subunit C: L1S32_03885, L1S32_07155; formylmethanofuran dehydrogenase subunit D: L1S32_03870, L1S32_07170; 4Fe-4S ferredoxin: L1S32_07195; 4Fe-4S ferredoxin: L1S32_07200; formylmethanofuran dehydrogenase subunit E: L1S32_08635.
2) Formylmethanofuran => 5-Formyl-5,6,7,8-tetrahydromethanopterin. Formylmethanofuran + 5,6,7,8-Tetrahydromethanopterin <=> Methanofuran + 5-Formyl-5,6,7,8-tetrahydromethanopterin (R03390, EC 2.3.1.101). Catalysed by formylmethanofuran--tetrahydromethanopterin N-formyltransferase: fhcD (L1S32_07225), fhcD (L1S32_10650).
3) 5-Formyl-5,6,7,8-tetrahydromethanopterin <=> 5,10-Methenyltetrahydromethanopterin. 5,10-Methenyltetrahydromethanopterin + H2O <=> 5-Formyl-5,6,7,8-tetrahydromethanopterin + H+ (R03464, EC 3.5.4.27). Catalysed by methenyltetrahydromethanopterin cyclohydrolase: mch (L1S32_00440).
4) 5,10-Methenyltetrahydromethanopterin => 5,10-Methylenetetrahydromethanopterin. 5,10-Methylenetetrahydromethanopterin + Coenzyme F420 + H+ <=> 5,10-Methenyltetrahydromethanopterin + Reduced coenzyme F420 (R04456, EC 1.5.98.1). Catalysed by methylenetetrahydromethanopterin dehydrogenase: L1S32_06805.
5) 5,10-Methylenetetrahydromethanopterin => 5-Methyl-5,6,7,8-tetrahydromethanopterin. 5,10-Methylenetetrahydromethanopterin + Reduced coenzyme F420 <=> 5-Methyl-5,6,7,8-tetrahydromethanopterin + Coenzyme F420 (R04464, EC 1.5.98.2). Catalysed by 5,10-methylenetetrahydromethanopterin reductase: L1S32_06815.
6) 5-Methyl-5,6,7,8-tetrahydromethanopterin + Coenzyme M <=> 2-(Methylthio)ethanesulfonate. 5-Methyl-5,6,7,8-tetrahydromethanopterin + Coenzyme M + 2 Sodium cation(side 1) <=> 5,6,7,8-Tetrahydromethanopterin + 2-(Methylthio)ethanesulfonate + 2 Sodium cation(side 2) (R04347, EC 7.2.1.4). Catalysed by tetrahydromethanopterin S-methyltransferase subunit A: mtrA (L1S32_07075), mtrA (L1S32_07085); tetrahydromethanopterin S-methyltransferase subunit B: mtrB (L1S32_07090); tetrahydromethanopterin S-methyltransferase subunit C: mtrC (L1S32_07095); tetrahydromethanopterin S-methyltransferase subunit D: mtrD (L1S32_07100); tetrahydromethanopterin S-methyltransferase subunit E: mtrE (L1S32_07105); tetrahydromethanopterin S-methyltransferase subunit F: L1S32_07080; tetrahydromethanopterin S-methyltransferase subunit H: mtrH (L1S32_07070).
7) 2-(Methylthio)ethanesulfonate + Coenzyme B => Methane + Coenzyme M 7-mercaptoheptanoylthreonine-phosphate heterodisulfide. Coenzyme B + 2-(Methylthio)ethanesulfonate <=> Coenzyme M 7-mercaptoheptanoylthreonine-phosphate heterodisulfide + Methane (R04541, EC 2.8.4.1). Catalysed by methyl-coenzyme M reductase alpha subunit: mcrA (L1S32_07110); methyl-coenzyme M reductase beta subunit: mcrB (L1S32_07130); methyl-coenzyme M reductase gamma subunit: mcrG (L1S32_07115).
8) Coenzyme M 7-mercaptoheptanoylthreonine-phosphate heterodisulfide => Coenzyme B + Coenzyme M. Coenzyme B + Coenzyme M + 2 Oxidized ferredoxin <=> Coenzyme M 7-mercaptoheptanoylthreonine-phosphate heterodisulfide + 2 Reduced ferredoxin + 2 H+ (R11931, EC 1.8.7.3). Catalysed by heterodisulfide reductase subunit A2: L1S32_05420, L1S32_07180; heterodisulfide reductase subunit B2: hdrB (L1S32_07185); heterodisulfide reductase subunit C2: hdrC (L1S32_07190). Alternatively: Coenzyme B + Coenzyme M + 2 Coenzyme F420 + 2 Reduced ferredoxin + 2 H+ <=> Coenzyme M 7-mercaptoheptanoylthreonine-phosphate heterodisulfide + 2 Reduced coenzyme F420 + 2 Oxidized ferredoxin (R11928, EC 1.8.98.4). Catalysed by heterodisulfide reductase subunit A2: L1S32_05420, L1S32_07180; heterodisulfide reductase subunit B2: hdrB; heterodisulfide reductase subunit C2: hdrC. Alternatively: Coenzyme B + Coenzyme M + 2 Reduced ferredoxin + 2 H+ <=> Coenzyme M 7-mercaptoheptanoylthreonine-phosphate heterodisulfide + 2 Oxidized ferredoxin + 2 Hydrogen (R11943, EC 1.8.98.5). Catalysed by heterodisulfide reductase subunit A2: L1S32_05420, L1S32_07180; heterodisulfide reductase subunit B2: hdrB; heterodisulfide reductase subunit C2: hdrC; F420-non-reducing hydrogenase iron-sulfur subunit: L1S32_07175; F420-non-reducing hydrogenase small subunit: L1S32_01165. Alternatively: Coenzyme B + Coenzyme M + 2 Reduced ferredoxin + 2 CO2 + 2 H+ <=> Coenzyme M 7-mercaptoheptanoylthreonine-phosphate heterodisulfide + 2 Oxidized ferredoxin + 2 Formate (R11944, EC 1.8.98.6). Catalysed by formate dehydrogenase (coenzyme F420) beta subunit: L1S32_05100, L1S32_07145; heterodisulfide reductase subunit A2: L1S32_05420, L1S32_07180; heterodisulfide reductase subunit B2: hdrB; heterodisulfide reductase subunit C2: hdrC; F420-non-reducing hydrogenase iron-sulfur subunit: L1S32_07175; formate dehydrogenase (coenzyme F420) alpha subunit: fdhF (L1S32_05095), L1S32_07140.

[2-Oxocarboxylic acid chain extension, 2-oxoglutarate => 2-oxoadipate => 2-oxopimelate => 2-oxosuberate (module M00608, complete in this genome)]
1) 2-Oxoglutarate + Acetyl-CoA => (R)-2-Hydroxybutane-1,2,4-tricarboxylate. Acetyl-CoA + H2O + 2-Oxoglutarate <=> (R)-2-Hydroxybutane-1,2,4-tricarboxylate + CoA (R00271, EC 2.3.3.14). Catalysed by methanogen homocitrate synthase: L1S32_07250.
2) (R)-2-Hydroxybutane-1,2,4-tricarboxylate => (Z)-But-1-ene-1,2,4-tricarboxylate. (R)-2-Hydroxybutane-1,2,4-tricarboxylate <=> (Z)-But-1-ene-1,2,4-tricarboxylate + H2O (R03444, EC 4.2.1.114). Catalysed by methanogen homoaconitase large subunit: L1S32_07255; methanogen homoaconitase small subunit: L1S32_07260.
3) (Z)-But-1-ene-1,2,4-tricarboxylate => Homoisocitrate. Homoisocitrate <=> (Z)-But-1-ene-1,2,4-tricarboxylate + H2O (R04371, EC 4.2.1.114). Catalysed by methanogen homoaconitase large subunit: L1S32_07255; methanogen homoaconitase small subunit: L1S32_07260.
  Alternative to steps 2-3: (R)-2-Hydroxybutane-1,2,4-tricarboxylate <=> Homoisocitrate (R09720, EC 4.2.1.114). Catalysed by methanogen homoaconitase large subunit: L1S32_07255; methanogen homoaconitase small subunit: L1S32_07260.
4) Homoisocitrate => 2-Oxoadipate. Homoisocitrate + NAD+ <=> 2-Oxoadipate + CO2 + NADH + H+ (R01934, EC 1.1.1.87). Catalysed by methanogen homoisocitrate dehydrogenase: L1S32_07270.
5) 2-Oxoadipate + Acetyl-CoA => (R)-(Homo)2-citrate. 2-Oxoadipate + Acetyl-CoA + H2O <=> (R)-(Homo)2-citrate + CoA (R08331, EC 2.3.3.-). Catalysed by methanogen homocitrate synthase: L1S32_07250.
6) (R)-(Homo)2-citrate => cis-(Homo)2-aconitate. (R)-(Homo)2-citrate <=> cis-(Homo)2-aconitate + H2O (R10392, EC 4.2.1.114). Catalysed by methanogen homoaconitase large subunit: L1S32_07255; methanogen homoaconitase small subunit: L1S32_07260.
7) cis-(Homo)2-aconitate => (-)-threo-Iso(homo)2-citrate. cis-(Homo)2-aconitate + H2O <=> (-)-threo-Iso(homo)2-citrate (R10393, EC 4.2.1.114). Catalysed by methanogen homoaconitase large subunit: L1S32_07255; methanogen homoaconitase small subunit: L1S32_07260.
  Alternative to steps 6-7: (R)-(Homo)2-citrate <=> (-)-threo-Iso(homo)2-citrate (R10391, EC 4.2.1.114). Catalysed by methanogen homoaconitase large subunit: L1S32_07255; methanogen homoaconitase small subunit: L1S32_07260.
8) (-)-threo-Iso(homo)2-citrate => 2-Oxopimelate. (-)-threo-Iso(homo)2-citrate + NAD+ <=> 2-Oxopimelate + CO2 + NADH + H+ (R08214, EC 1.1.1.-). Catalysed by methanogen homoisocitrate dehydrogenase: L1S32_07270.
9) 2-Oxopimelate + Acetyl-CoA => (R)-(Homo)3-citrate. 2-Oxopimelate + Acetyl-CoA + H2O <=> (R)-(Homo)3-citrate + CoA (R08332, EC 2.3.3.-). Catalysed by methanogen homocitrate synthase: L1S32_07250.
10) (R)-(Homo)3-citrate => cis-(Homo)3-aconitate. (R)-(Homo)3-citrate <=> cis-(Homo)3-aconitate + H2O (R10395, EC 4.2.1.114). Catalysed by methanogen homoaconitase large subunit: L1S32_07255; methanogen homoaconitase small subunit: L1S32_07260.
11) cis-(Homo)3-aconitate => (-)-threo-Iso(homo)3-citrate. cis-(Homo)3-aconitate + H2O <=> (-)-threo-Iso(homo)3-citrate (R10396, EC 4.2.1.114). Catalysed by methanogen homoaconitase large subunit: L1S32_07255; methanogen homoaconitase small subunit: L1S32_07260.
  Alternative to steps 10-11: (R)-(Homo)3-citrate <=> (-)-threo-Iso(homo)3-citrate (R10394, EC 4.2.1.114). Catalysed by methanogen homoaconitase large subunit: L1S32_07255; methanogen homoaconitase small subunit: L1S32_07260.
12) (-)-threo-Iso(homo)3-citrate => 2-Oxosuberate. (-)-threo-Iso(homo)3-citrate + NAD+ <=> 2-Oxosuberate + CO2 + NADH + H+ (R08215, EC 1.1.1.-). Catalysed by methanogen homoisocitrate dehydrogenase: L1S32_07270.

[F420 biosynthesis, archaea (module M00378, complete in this genome)]
1) 5-Amino-6-(1-D-ribitylamino)uracil => 5-Amino-5-(4-hydroxybenzyl)-6-(D-ribitylimino)-5,6-dihydrouracil. 5-Amino-6-(1-D-ribitylamino)uracil + L-Tyrosine + S-Adenosyl-L-methionine <=> 5-Amino-5-(4-hydroxybenzyl)-6-(D-ribitylimino)-5,6-dihydrouracil + Iminoglycine + L-Methionine + 5'-Deoxyadenosine (R12161, EC 2.5.1.147). Catalysed by 5-amino-6-(D-ribitylamino)uracil---L-tyrosine 4-hydroxyphenyl transferase: cofH (L1S32_09875).
2) 5-Amino-5-(4-hydroxybenzyl)-6-(D-ribitylimino)-5,6-dihydrouracil => 7,8-Didemethyl-8-hydroxy-5-deazariboflavin. 5-Amino-5-(4-hydroxybenzyl)-6-(D-ribitylimino)-5,6-dihydrouracil + S-Adenosyl-L-methionine <=> 7,8-Didemethyl-8-hydroxy-5-deazariboflavin + Ammonia + L-Methionine + 5'-Deoxyadenosine (R12162, EC 4.3.1.32). Catalysed by 7,8-didemethyl-8-hydroxy-5-deazariboflavin synthase: cofG (L1S32_04800).
3) New starting compound: (2S)-2-Phospholactate => (2S)-Lactyl-2-diphospho-5'-guanosine. (2S)-2-Phospholactate + GTP <=> (2S)-Lactyl-2-diphospho-5'-guanosine + Diphosphate (R09397, EC 2.7.7.68). Catalysed by 2-phospho-L-lactate/phosphoenolpyruvate guanylyltransferase: cofC (L1S32_04775).
4) (2S)-Lactyl-2-diphospho-5'-guanosine + 7,8-Didemethyl-8-hydroxy-5-deazariboflavin => Coenzyme F420-0. 7,8-Didemethyl-8-hydroxy-5-deazariboflavin + (2S)-Lactyl-2-diphospho-5'-guanosine <=> Coenzyme F420-0 + GMP (R09398, EC 2.7.8.28). Catalysed by LPPG:FO 2-phospho-L-lactate transferase: L1S32_00785, cofD (L1S32_00795).
5) Coenzyme F420-0 => Coenzyme F420-1. Coenzyme F420-0 + GTP + L-Glutamate <=> Coenzyme F420-1 + GDP + Orthophosphate (R09399, EC 6.3.2.31). Catalysed by coenzyme F420-0:L-glutamate ligase / coenzyme F420-1:gamma-L-glutamate ligase: L1S32_03895.
6) Coenzyme F420-1 => Coenzyme F420. Coenzyme F420-1 + GTP + L-Glutamate <=> Coenzyme F420 + GDP + Orthophosphate (R09400, EC 6.3.2.34). Catalysed by coenzyme F420-0:L-glutamate ligase / coenzyme F420-1:gamma-L-glutamate ligase: L1S32_03895.

[Methanofuran biosynthesis (module M00935, partly present)]
1) D-Glyceraldehyde 3-phosphate => (5-Formylfuran-3-yl)methyl phosphate. (5-Formylfuran-3-yl)methyl phosphate + Orthophosphate + 2 H2O <=> 2 D-Glyceraldehyde 3-phosphate (R10935, EC 4.2.3.153). Catalysed by (5-formylfuran-3-yl)methyl phosphate synthase: L1S32_05165.
2) (5-Formylfuran-3-yl)methyl phosphate => [5-(Aminomethyl)furan-3-yl]methyl phosphate. Reaction R11038. No gene is listed for this step.
3) [5-(Aminomethyl)furan-3-yl]methyl phosphate => [5-(Aminomethyl)furan-3-yl]methyl diphosphate. [5-(Aminomethyl)furan-3-yl]methyl phosphate + ATP <=> [5-(Aminomethyl)furan-3-yl]methyl diphosphate + ADP (R11039, EC 2.7.4.31). Catalysed by 5-(aminomethyl)-3-furanmethanol phosphate kinase: L1S32_10250.
4) New starting compound: L-Tyrosine => Tyramine. L-Tyrosine <=> Tyramine + CO2 (R00736, EC 4.1.1.25). Catalysed by tyrosine decarboxylase / aspartate 1-decarboxylase: mfnA (L1S32_07430).
5) Tyramine => gamma-Glutamyltyramine. ATP + Tyramine + L-Glutamate <=> ADP + Orthophosphate + gamma-Glutamyltyramine (R10902, EC 6.3.4.24). Catalysed by tyramine---L-glutamate ligase: L1S32_05280.
6) [5-(Aminomethyl)furan-3-yl]methyl diphosphate + gamma-Glutamyltyramine => (4-{4-[2-(gamma-L-Glutamylamino)ethyl]phenoxymethyl}furan-2-yl)methanamine. [5-(Aminomethyl)furan-3-yl]methyl diphosphate + gamma-Glutamyltyramine <=> (4-{4-[2-(gamma-L-Glutamylamino)ethyl]phenoxymethyl}furan-2-yl)methanamine + Diphosphate (R11040, EC 2.5.1.131). Catalysed by (4-(4-[2-(gamma-L-glutamylamino)ethyl]phenoxymethyl)furan-2-yl)methanamine synthase: L1S32_05275.

[Further reactions]
  Glycine => L-Serine. 5,10-Methylenetetrahydrofolate + Glycine + H2O <=> Tetrahydrofolate + L-Serine (R00945, EC 2.1.2.1). Catalysed by glycine hydroxymethyltransferase: L1S32_04755.
  2-Phospho-D-glycerate <=> Phosphoenolpyruvate. 2-Phospho-D-glycerate <=> Phosphoenolpyruvate + H2O (R00658, EC 4.2.1.11). Catalysed by enolase 1/2/3: eno (L1S32_04555).
  Phosphoenolpyruvate => Oxaloacetate. Orthophosphate + Oxaloacetate <=> H2O + Phosphoenolpyruvate + CO2 (R00345, EC 4.1.1.31). Catalysed by phosphoenolpyruvate carboxylase: L1S32_05105.
  Oxaloacetate => (S)-Malate. (S)-Malate + NAD+ <=> Oxaloacetate + NADH + H+ (R00342, EC 1.1.1.37). Catalysed by malate dehydrogenase: L1S32_00645, L1S32_10305.
  Acetate <=> Acetyl-CoA. ATP + Acetate + CoA <=> AMP + Diphosphate + Acetyl-CoA (R00235, EC 6.2.1.1). Catalysed by acetyl-CoA synthetase: L1S32_03975, L1S32_03980, acs (L1S32_04490), acs (L1S32_07970).
  (2R)-3-Sulfolactate => 3-Sulfopyruvate. (2R)-3-Sulfolactate + NAD+ <=> 3-Sulfopyruvate + NADH + H+ (R07136, EC 1.1.1.37). Catalysed by malate dehydrogenase: L1S32_00645, L1S32_10305.
  3-Sulfopyruvate => Sulfoacetaldehyde. 3-Sulfopyruvate <=> Sulfoacetaldehyde + CO2 (R05774, EC 4.1.1.79). Catalysed by sulfopyruvate decarboxylase: comE (L1S32_09360), comE (L1S32_10280).
  Glycerone phosphate <=> D-Fructose 1,6-bisphosphate. D-Fructose 1,6-bisphosphate <=> Glycerone phosphate + D-Glyceraldehyde 3-phosphate (R01068, EC 4.1.2.13). Catalysed by fructose-bisphosphate aldolase / 6-deoxy-5-ketofructose 1-phosphate synthase: L1S32_02930; fructose-bisphosphate aldolase / 2-amino-3,7-dideoxy-D-threo-hept-6-ulosonate synthase: L1S32_07045, L1S32_07050.
  D-Fructose 1,6-bisphosphate => D-Fructose 6-phosphate. D-Fructose 1,6-bisphosphate + H2O <=> D-Fructose 6-phosphate + Orthophosphate (R00762, EC 3.1.3.11). Catalysed by fructose-1,6-bisphosphatase I: L1S32_01775.
  D-Ribulose 5-phosphate + Formaldehyde <=> D-arabino-Hex-3-ulose 6-phosphate (R05338, EC 4.1.2.43). Catalysed by bifunctional enzyme Fae/Hps: L1S32_04385; 3-hexulose-6-phosphate synthase / 6-phospho-3-hexuloisomerase: L1S32_00235.
  D-arabino-Hex-3-ulose 6-phosphate <=> D-Fructose 6-phosphate (R05339, EC 5.3.1.27). Catalysed by 6-phospho-3-hexuloisomerase: hxlB (L1S32_02900), hxlB (L1S32_10870); 3-hexulose-6-phosphate synthase / 6-phospho-3-hexuloisomerase: L1S32_00235.
  3-Phospho-D-glycerate => 3-Phosphonooxypyruvate. 3-Phospho-D-glycerate + NAD+ <=> 3-Phosphonooxypyruvate + NADH + H+ (R01513, EC 1.1.1.95). Catalysed by D-3-phosphoglycerate dehydrogenase / 2-oxoglutarate reductase: serA (L1S32_07440).
  CO2 <=> CO. CO + H2O + 2 Oxidized ferredoxin <=> CO2 + 2 Reduced ferredoxin + 2 H+ (R07157, EC 1.2.7.4). Catalysed by anaerobic carbon-monoxide dehydrogenase catalytic subunit: cooS (L1S32_10345), cooS (L1S32_11700).
  L-Serine => 5,10-Methylenetetrahydromethanopterin. L-Serine + 5,6,7,8-Tetrahydromethanopterin <=> 5,10-Methylenetetrahydromethanopterin + Glycine + H2O (R09099, EC 2.1.2.1). Catalysed by glycine hydroxymethyltransferase: L1S32_04755.
  2-Phospho-D-glycerate <=> 3-Phospho-D-glycerate (R01518, EC 5.4.2.11, 5.4.2.12). Catalysed by 2,3-bisphosphoglycerate-dependent phosphoglycerate mutase: gpmA (L1S32_09575); 2,3-bisphosphoglycerate-independent phosphoglycerate mutase: L1S32_00425.
  Phosphoenolpyruvate => Enolpyruvoyl-2-diphospho-5'-guanosine. Phosphoenolpyruvate + GTP <=> Enolpyruvoyl-2-diphospho-5'-guanosine + Diphosphate (R12646, EC 2.7.7.105). Catalysed by 2-phospho-L-lactate/phosphoenolpyruvate guanylyltransferase: cofC.
  Enolpyruvoyl-2-diphospho-5'-guanosine + 7,8-Didemethyl-8-hydroxy-5-deazariboflavin => Dehydro coenzyme F420-0. Enolpyruvoyl-2-diphospho-5'-guanosine + 7,8-Didemethyl-8-hydroxy-5-deazariboflavin <=> GMP + Dehydro coenzyme F420-0 (R12648, EC 2.7.8.28). Catalysed by LPPG:FO 2-phospho-L-lactate transferase: L1S32_00785, cofD.
  Formate => CO2. Formate + Coenzyme F420 <=> CO2 + Reduced coenzyme F420 (R10797, EC 1.17.98.3). Catalysed by formate dehydrogenase (coenzyme F420) beta subunit: L1S32_05100, L1S32_07145; formate dehydrogenase (coenzyme F420) alpha subunit: fdhF, L1S32_07140.
  Formylmethanofuran => Formate. Formylmethanofuran + H2O <=> Formate + Methanofuran (R08060, EC 1.2.7.12). Catalysed by formylmethanofuran dehydrogenase subunit A: L1S32_03880, L1S32_07160; formylmethanofuran dehydrogenase subunit B: L1S32_03875, L1S32_07165; formylmethanofuran dehydrogenase subunit C: L1S32_03885, L1S32_07155; formylmethanofuran dehydrogenase subunit D: L1S32_03870, L1S32_07170; 4Fe-4S ferredoxin: L1S32_07195; 4Fe-4S ferredoxin: L1S32_07200; formylmethanofuran dehydrogenase subunit E: L1S32_08635.
  Links Coenzyme M + 5-Methyl-H4SPT and 2-(Methylthio)ethanesulfonate + Tetrahydrosarcinapterin. 5-Methyl-H4SPT + Coenzyme M + 2 Sodium cation(side 1) <=> Tetrahydrosarcinapterin + 2-(Methylthio)ethanesulfonate + 2 Sodium cation(side 2) (R12291, EC 7.2.1.4). Catalysed by tetrahydromethanopterin S-methyltransferase subunit A: mtrA; tetrahydromethanopterin S-methyltransferase subunit B: mtrB; tetrahydromethanopterin S-methyltransferase subunit C: mtrC; tetrahydromethanopterin S-methyltransferase subunit D: mtrD; tetrahydromethanopterin S-methyltransferase subunit E: mtrE; tetrahydromethanopterin S-methyltransferase subunit F: L1S32_07080; tetrahydromethanopterin S-methyltransferase subunit H: mtrH.
  Acetyl-CoA => Pyruvate. 2 Reduced ferredoxin + Acetyl-CoA + CO2 + 2 H+ <=> 2 Oxidized ferredoxin + Pyruvate + CoA (R01196, EC 1.2.7.1). Catalysed by pyruvate ferredoxin oxidoreductase alpha subunit: porA (L1S32_00375), porA (L1S32_11360); pyruvate ferredoxin oxidoreductase beta subunit: L1S32_00370, L1S32_11365; pyruvate ferredoxin oxidoreductase delta subunit: L1S32_00380, L1S32_11350; pyruvate ferredoxin oxidoreductase gamma subunit: L1S32_00385, L1S32_11355.
  Pyruvate => Phosphoenolpyruvate. ATP + Pyruvate + H2O <=> AMP + Phosphoenolpyruvate + Orthophosphate (R00199, EC 2.7.9.2). Catalysed by pyruvate, water dikinase: ppsA (L1S32_07435).
  Coenzyme F420 => Reduced coenzyme F420. Coenzyme F420 + Hydrogen <=> Reduced coenzyme F420 (R03025, EC 1.12.98.1). Catalysed by coenzyme F420 hydrogenase subunit alpha: frhA (L1S32_10725); coenzyme F420 hydrogenase subunit beta: L1S32_01555, frhB (L1S32_10740); coenzyme F420 hydrogenase subunit delta: frhD (L1S32_10730); coenzyme F420 hydrogenase subunit gamma: frhG (L1S32_10735).
  5,6,7,8-Tetrahydromethanopterin + Formaldehyde => 5,10-Methylenetetrahydromethanopterin. 5,6,7,8-Tetrahydromethanopterin + Formaldehyde <=> 5,10-Methylenetetrahydromethanopterin + H2O (R08058, EC 4.2.1.147). Catalysed by bifunctional enzyme Fae/Hps: L1S32_04385.

[Other genes on the map]
  atwA (L1S32_00710): methyl coenzyme M reductase system, component A2 [K00400]
  mcrC (L1S32_07120): methyl-coenzyme M reductase I operon protein C [K03421]
  mcrD (L1S32_07125): methyl-coenzyme M reductase operon protein D [K03422]

[Compounds on the reference map, across all species]
CO2; Pyruvate; Acetyl-CoA; Acetate; Oxaloacetate; Glycine; Glyoxylate; Formate; L-Serine; Formaldehyde; Phosphoenolpyruvate; L-Tyrosine; D-Fructose 6-phosphate; Tetrahydrofolate; Glycerone phosphate; D-Glyceraldehyde 3-phosphate; Methanol; 5,10-Methylenetetrahydrofolate; (S)-Malate; Hydroxypyruvate; Glycerone; 3-Phospho-D-glycerate; D-Ribulose 5-phosphate; Methylamine; Acetyl phosphate; D-Xylulose 5-phosphate; CO; D-Glycerate; 2-Oxoadipate; D-Fructose 1,6-bisphosphate; Tyramine; Dimethylamine; Trimethylamine; Sulfoacetaldehyde; 2-Phospho-D-glycerate; Methanofuran; Coenzyme F420; Formylmethanofuran; O-Phospho-L-serine; S-Formylglutathione; N-Methyl-L-glutamate; Reduced coenzyme F420; Trimethylamine N-oxide; 5,6,7,8-Tetrahydromethanopterin; 5-Formyl-5,6,7,8-tetrahydromethanopterin; Methane; 3-Phosphonooxypyruvate; Coenzyme M; 2-(Methylthio)ethanesulfonate; 5,10-Methenyltetrahydromethanopterin; L-Malyl-CoA; 5,10-Methylenetetrahydromethanopterin; 5-Methyl-5,6,7,8-tetrahydromethanopterin; Coenzyme B; 5-Amino-6-(1-D-ribitylamino)uracil; Coenzyme M 7-mercaptoheptanoylthreonine-phosphate heterodisulfide; 3-Sulfopyruvate; D-arabino-Hex-3-ulose 6-phosphate; (2R)-O-Phospho-3-sulfolactate; (2R)-3-Sulfolactate; S-(Hydroxymethyl)glutathione; (R)-(Homo)2-citrate; 2-Oxopimelate; 2-Oxosuberate; 7-Oxoheptanoic acid; 7-Mercaptoheptanoic acid; 7-Mercaptoheptanoylthreonine; (-)-threo-Iso(homo)2-citrate; (R)-(Homo)3-citrate; (-)-threo-Iso(homo)3-citrate; 5-Methyl-H4SPT; Tetrahydrosarcinapterin; Coenzyme F420-3; Coenzyme F420-1; Coenzyme F420-0; 7,8-Didemethyl-8-hydroxy-5-deazariboflavin; (2S)-Lactyl-2-diphospho-5'-guanosine; (2S)-2-Phospholactate; cis-(Homo)2-aconitate; cis-(Homo)3-aconitate; gamma-Glutamyltyramine; (5-Formylfuran-3-yl)methyl phosphate; [5-(Aminomethyl)furan-3-yl]methyl phosphate; [5-(Aminomethyl)furan-3-yl]methyl diphosphate; (4-{4-[2-(gamma-L-Glutamylamino)ethyl]phenoxymethyl}furan-2-yl)methanamine; 5-Amino-5-(4-hydroxybenzyl)-6-(D-ribitylimino)-5,6-dihydrouracil; Dehydro coenzyme F420-0; Enolpyruvoyl-2-diphospho-5'-guanosine

[Modules complete in this genome]
  F420 biosynthesis, archaea (M00378)
  2-Oxocarboxylic acid chain extension, 2-oxoglutarate => 2-oxoadipate => 2-oxopimelate => 2-oxosuberate (M00608)
  Methanogenesis, CO2 => methane (M00567)

[Related pathways]
  Glycolysis / Gluconeogenesis; Pentose phosphate pathway; Glycine, serine and threonine metabolism; Lysine biosynthesis; Glyoxylate and dicarboxylate metabolism; Other carbon fixation pathways; Riboflavin metabolism; Folate biosynthesis; Nitrogen metabolism; Sulfur metabolism
